# Teichoic acid biosynthesis - Reichenbachiella carrageenanivorans
KEGG pathway rcg00552
Organism: Reichenbachiella carrageenanivorans (Prokaryotes > Bacteria > Bacteroidota > Reichenbachiella)
The steps and any description are KEGG's general ones. This genome's genes are matched to them by orthology.
Class: Metabolism > Glycan biosynthesis and metabolism

## Reactions
* di-trans,poly-cis-Undecaprenyl diphosphate => di-trans,poly-cis-Undecaprenyl phosphate. di-trans,poly-cis-Undecaprenyl diphosphate + H2O <=> di-trans,poly-cis-Undecaprenyl phosphate + Orthophosphate (R05627, EC 3.6.1.27). Catalysed by undecaprenyl-diphosphatase: N7E81_03105.
